A KEGG organism pathway
Organism: Mirounga angustirostris (Northern elephant seal) (Eukaryotes > Animals > Mammals > Carnivora)
The steps and any description are KEGG's general ones. This genome's genes are matched to them by orthology.
Only part of this genome's gene assignments is listed here.

Genes
- CDK7 (123858795): cyclin-dependent kinase 7 [K02202; EC 2.7.11.22, 2.7.11.23]
- TBPL1 (123836632): transcription initiation factor TFIID TATA-box-binding protein [K03120]
- TBP (123836849): transcription initiation factor TFIID TATA-box-binding protein [K03120]
- TBPL2 (123862440): transcription initiation factor TFIID TATA-box-binding protein [K03120]
- GTF2I (123844723): transcription initiation factor TFII-I [K03121]
- 123835931: transcription initiation factor IIA subunit 2-like [K03123]
- GTF2B (123841614): transcription initiation factor TFIIB [K03124]
- 123838931: transcription initiation factor TFIID subunit 12 [K03126]
- TAF12 (123859879): transcription initiation factor TFIID subunit 12 [K03126]
- TAF13 (123859303): transcription initiation factor TFIID subunit 13 [K03127]
- TAF2 (123858771): transcription initiation factor TFIID subunit 2 [K03128]
- TAF4 (123851944): transcription initiation factor TFIID subunit 4 [K03129]
- TAF4B (123852679): transcription initiation factor TFIID subunit 4 [K03129]
- TAF5L (123846442): transcription initiation factor TFIID subunit 5 [K03130]
- TAF5 (123846824): transcription initiation factor TFIID subunit 5 [K03130]
- TAF11 (123837662): transcription initiation factor TFIID subunit 11 [K03135]
- GTF2E1 (123863425): transcription initiation factor TFIIE subunit alpha [K03136]
- GTF2E2 (123847910): transcription initiation factor TFIIE subunit beta [K03137]
- GTF2F1 (123834184): transcription initiation factor TFIIF subunit alpha [K03138]
- GTF2F2 (123839743): transcription initiation factor TFIIF subunit beta [K03139; EC 5.6.2.-]
- 123847512: transcription initiation factor TFIIF subunit beta [K03139; EC 5.6.2.-]
- GTF2H1 (123857320): transcription initiation factor TFIIH subunit 1 [K03141]
- GTF2H2 (123858840): transcription initiation factor TFIIH subunit 2 [K03142]
- GTF2H4 (123837544): transcription initiation factor TFIIH subunit 4 [K03144]
- ERCC3 (123839521): DNA excision repair protein ERCC-3 [K10843; EC 5.6.2.4]
- ERCC2 (123855761): DNA excision repair protein ERCC-2 [K10844; EC 5.6.2.3]
- 123833598: TFIIH basal transcription factor complex TTD-A subunit [K10845]
- GTF2H5 (123836779): TFIIH basal transcription factor complex TTD-A subunit [K10845]
- TAF8 (123837739): transcription initiation factor TFIID subunit 8 [K14649]
- TAF3 (123844242): transcription initiation factor TFIID subunit 3 [K14650]
- TAF15 (123854249): transcription initiation factor TFIID subunit 15 [K14651]

This pathway is Basal transcription factors - Mirounga angustirostris (Northern elephant seal).
KEGG pathway mano03022
Class: Genetic Information Processing > Transcription
